Fatty acid metabolism in Bos indicus

Class: Lipid metabolism. Proteins placed by automatic annotation (unreviewed entries).

Member: palmitoyl-CoA hydrolase (EC 3.1.2.2). Genes: ACOT11 (A0A6P5BP42)
  hexadecanoyl-CoA + H2O = hexadecanoate + CoA + H(+) [RHEA:16645]
  tetradecanoyl-CoA + H2O = tetradecanoate + CoA + H(+) [RHEA:40119]
  dodecanoyl-CoA + H2O = dodecanoate + CoA + H(+) [RHEA:30135]
  butanoyl-CoA + H2O = butanoate + CoA + H(+) [RHEA:40111]
Member: unspecific monooxygenase (EC 1.14.14.1). Genes: CYP2E1 (A0A6P5B812), LOC109579059 (A0A6P5E0I9)
  an organic molecule + reduced [NADPH--hemoprotein reductase] + O2 = an alcohol + oxidized [NADPH--hemoprotein reductase] + H2O + H(+) [RHEA:17149]
  (5Z,8Z,11Z,14Z,17Z)-eicosapentaenoate + reduced [NADPH--hemoprotein reductase] + O2 = 19-hydroxy-(5Z,8Z,11Z,14Z,17Z)-eicosapentaenoate + oxidized [NADPH--hemoprotein reductase] + H2O + H(+) [RHEA:39787]
  (5Z,8Z,11Z)-eicosatrienoate + reduced [NADPH--hemoprotein reductase] + O2 = 19-hydroxy-(5Z,8Z,11Z)-eicosatrienoate + oxidized [NADPH--hemoprotein reductase] + H2O + H(+) [RHEA:50076]
  dodecanoate + reduced [NADPH--hemoprotein reductase] + O2 = 11-hydroxydodecanoate + oxidized [NADPH--hemoprotein reductase] + H2O + H(+) [RHEA:39751]
  (4Z,7Z,10Z,13Z,16Z,19Z)-docosahexaenoate + reduced [NADPH--hemoprotein reductase] + O2 = 21-hydroxy-(4Z,7Z,10Z,13Z,16Z,19Z)-docosahexaenoate + oxidized [NADPH--hemoprotein reductase] + H2O + H(+) [RHEA:50088]
  tetradecanoate + reduced [NADPH--hemoprotein reductase] + O2 = 13-hydroxytetradecanoate + oxidized [NADPH--hemoprotein reductase] + H2O + H(+) [RHEA:50096]
Member. Genes: ACOT12 (A0A6P5C5U0)
  butanoyl-CoA + H2O = butanoate + CoA + H(+) [RHEA:40111]
Other members. Genes: PEDS1 (A0A6P5CS98)
